L-phenylalanine biosynthesis in Thiohalobacter thiocyanaticus

Class: Amino-acid biosynthesis. Proteins placed by automatic annotation (unreviewed entries).

Sub-pathway: phenylpyruvate from prephenate
Step 1 of 1: prephenate dehydratase (EC 4.2.1.51); chorismate mutase (EC 5.4.99.5). Genes: FOKN1_2184 (A0A1Z4VSF0), pheA (D6C00_14115, A0A426QMG2)
  prephenate + H(+) = 3-phenylpyruvate + CO2 + H2O [RHEA:21648]
  chorismate = prephenate [RHEA:13897]
